Organism: Mus musculus (translated from human by orthology)
Evidence: text mining, prediction, high-throughput screens or automatic expansion of pathway diagrams; not curated as such by hand

Text-mined or predicted regulation:
- Ar (Androgen receptor) induces transcription of [this gene product] [GEREDB; PMID 19907077]
- Cebpg (CCAAT/enhancer-binding protein gamma) induces transcription of [this gene product] [ExTRI; PMID 18587271]
- Creb3 induces transcription of [this gene product] [ExTRI; PMID 18587271]
- Nr3c1 (Glucocorticoid receptor) induces transcription of [this gene product] [GEREDB; PMID 18477503]
- Zfp160 induces transcription of [this gene product] [ExTRI; PMID 17949992]
- Transcription factors without a cited paper, each regulates transcription of [this gene product]: Ctcf, Ets1, Runx1, Tal1 [PAZAR, DoRothEA confidence D]; Pou2f1 [RegNetwork, TRED, DoRothEA confidence D]

Target: Ccr2
Identifier: P51683
Protein name: C-C chemokine receptor type 2